Cytoskeleton organisation > endoplasmic reticulum-cytoskeleton-plasma membrane interface > contact site protein (VAP27)
Arabidopsis thaliana, MapMan bin assignment (PLAZA 5.0)

Identifier: 20.7.1
Parent bin: Cytoskeleton organisation > endoplasmic reticulum-cytoskeleton-plasma membrane interface

Genes assigned to this bin (7):
- AT1G51270 (vesicle-associated protein 1-4)
- AT2G23830 (PapD-like superfamily protein)
- AT4G00170 (Plant VAMP (vesicle-associated membrane protein) family protein)
- AT5G47180 (Plant VAMP (vesicle-associated membrane protein) family protein)
- PVA12 (plant VAP homolog 12)
- VAP27-1 (vesicle associated protein)
- VAP27-2 (vamp/synaptobrevin-associated protein 27-2)
